Organism: Halorubrum lipolyticum DSM 21995. Proteins placed by automatic annotation (unreviewed entries).

Sub-pathway: FMN from riboflavin (CTP route)
Step 1 of 1: CTP-dependent riboflavin kinase (EC 2.7.1.161). Genes: ribK (C469_06911, M0NV09)
  riboflavin + CTP = CDP + FMN + H(+) [RHEA:25021]

Pathway: FMN biosynthesis (cofactor biosynthesis) in Halorubrum lipolyticum DSM 21995.
